# External stimuli response > light > UV-A/blue light > PLP-mediated photoperception > photoreceptor (PLP)

Organism: Glycine max
Source: MapMan bin assignment (PLAZA 5.0)

Genes assigned to this bin (2):
- PLP1 (PAS/LOV protein 1)
- PLP2 (proteolipid protein 2 (colonic epithelium-enriched))

Identifier: 26.1.2.4.1
Parent bin: External stimuli response > light > UV-A/blue light > PLP-mediated photoperception
